Thiamine metabolism - Mesitornis unicolor (brown roatelo)
KEGG pathway mui00730
Organism: Mesitornis unicolor (brown roatelo) (Eukaryotes > Animals > Birds > other Neoaves)
Projected from a reference pathway through KEGG orthologs, so not all of it need apply to this organism.
Class: Metabolism > Metabolism of cofactors and vitamins

Reactions
- Thiamin monophosphate => Thiamine. Thiamin monophosphate + H2O <=> Thiamine + Orthophosphate (R02135, EC 3.1.3.1, 3.1.3.2). Catalysed by alkaline phosphatase: ALPI (104540832), ALPL (104541553); low molecular weight phosphotyrosine protein phosphatase: ACP1 (104534755).
- Thiamine => Thiamin diphosphate. ATP + Thiamine <=> AMP + Thiamin diphosphate (R00619, EC 2.7.6.2). Catalysed by thiamine pyrophosphokinase: TPK1 (104537929).
- Thiamin diphosphate => Thiamin monophosphate. Thiamin diphosphate + H2O <=> Thiamin monophosphate + Orthophosphate (R00615, EC 3.6.1.15). Catalysed by nucleoside-triphosphatase: NTPCR (104543238).
- Thiamin diphosphate => Thiamin triphosphate. Thiamin diphosphate + ADP <=> Thiamin triphosphate + AMP (R11319, EC 2.7.4.3). Catalysed by adenylate kinase: AK7 (104545054), AK4 (104536446), AK8 (104548259), AK2 (104535078), AK1 (104543409).
- [Enzyme]-cysteine + L-Cysteine => [Enzyme]-S-sulfanylcysteine. [Enzyme]-cysteine + L-Cysteine <=> [Enzyme]-S-sulfanylcysteine + L-Alanine (R07460, EC 2.8.1.7). Catalysed by cysteine desulfurase: NFS1 (104534276).
